Organism: Baryphthengus martii. Proteins placed by automatic annotation (unreviewed entries).

Sub-pathway: N-acetylputrescine from putrescine
Step 1 of 1: diamine N-acetyltransferase (EC 2.3.1.57). Genes: Sat1 (BARMAR_R01757, A0A7K9EQ12)
  an alkane-alpha,omega-diamine + acetyl-CoA = an N-acetylalkane-alpha,omega-diamine + CoA + H(+) [RHEA:11116]
  spermine + acetyl-CoA = N(1)-acetylspermine + CoA + H(+) [RHEA:33099]
  spermidine + acetyl-CoA = N(1)-acetylspermidine + CoA + H(+) [RHEA:28150]

Pathway: putrescine degradation (amine and polyamine degradation) in Baryphthengus martii.
